DNA replication - Sphingomonas cannabina
KEGG pathway scab03030
Organism: Sphingomonas cannabina (Prokaryotes > Bacteria > Alphaproteobacteria > Sphingomonas)
The steps and any description are KEGG's general ones. This genome's genes are matched to them by orthology.
Class: Genetic Information Processing > Replication and repair

## Genes
  dnaQ (LZK98_01775): DNA polymerase III subunit epsilon [K02342; EC 2.7.7.7]
  dnaE (LZK98_10935): DNA polymerase III subunit alpha [K02337; EC 2.7.7.7]
  LZK98_10715: DNA polymerase III subunit gamma/tau [K02343; EC 2.7.7.7]
  LZK98_11175: DNA polymerase III subunit chi [K02339; EC 2.7.7.7]
  dnaN (LZK98_19970): DNA polymerase III subunit beta [K02338; EC 2.7.7.7]
  LZK98_14200: replicative DNA helicase [K02314; EC 5.6.2.3]
  dnaG (LZK98_12130): DNA primase [K02316; EC 2.7.7.101]
  ssb (LZK98_00495): single-stranded DNA-binding protein [K03111]
  rnhA (LZK98_15950): ribonuclease HI [K03469; EC 3.1.26.4]
  LZK98_02385: ribonuclease HII [K03470; EC 3.1.26.4]
  polA (LZK98_01960): DNA polymerase I [K02335; EC 2.7.7.7]
  ligA (LZK98_19115): NAD-dependent DNA ligase LigA [K01972; EC 6.5.1.2]
